Smad1
Organism: Mus musculus (translated from human by orthology)
Modification: phosphorylation
Evidence: text mining, prediction, high-throughput screens or automatic expansion of pathway diagrams; not curated as such by hand; the effect may be indirect
Protein name: SMAD family member 1

Proteins and sites reported downstream:
Smad1: Ser206 [REACH; PMID 30854241]